D-Alanine metabolism in Lachnoclostridium edouardi
Subsystem of 1926283.3 (emmamglass/ProbioticsAndWomensHealth), a genome-scale metabolic model of Lachnoclostridium edouardi. It holds 3 reactions and 5 genes.
The model file names no subsystems; reactions are grouped by the subsystem or pathway that their identifiers have in BiGG, VMH, KEGG or MetaCyc, so a group may be only a fragment of its pathway.
The model names genes by KEGG entries, such as rrs:RoseRS_2559. These are probably homologs, not this organism's own genes.

reaction | equation | compartment | EC | gene rule | PMID
ALAR | L-Alanine <-> D-Alanine | cytosol | 5.1.1.1 | rrs:RoseRS_2559 or lacy:A4V08_34320 | -
D-Alanine:poly(ribitol phosphate) ligase (AMP-forming) | D-Alanine + (Ribitol phosphate)n + ATP <-> O-D-Alanyl-poly(ribitol phosphate) + PPi + AMP + H+ | cytosol | 6.1.1.13 | mcab:HXZ27_18765 | -
ALAALAr | ATP + 2 D-Alanine -> ADP + Phosphate + H+ + Ala-Ala | cytosol | 6.3.2.4 | cbol:CGC65_03890 or emt:CPZ25_010890 | -

Genes: mcab:HXZ27_18765, cbol:CGC65_03890, emt:CPZ25_010890, rrs:RoseRS_2559, lacy:A4V08_34320